Pathway: Cysteine and methionine metabolism - Stutzerimonas chloritidismutans
KEGG pathway pchl00270
Organism: Stutzerimonas chloritidismutans (Prokaryotes > Bacteria > other Gammaproteobacteria > Stutzerimonas)
Genes are placed on KEGG's reference pathway by orthology. The organism may not use every step.
Only part of this genome's gene assignments is listed here.
Class: Metabolism > Amino acid metabolism

[Methionine salvage pathway (module M00034, complete in this genome)]
1. L-Methionine => S-Adenosyl-L-methionine. Orthophosphate + Diphosphate + S-Adenosyl-L-methionine <=> ATP + L-Methionine + H2O (R00177, EC 2.5.1.6). Catalysed by S-adenosylmethionine synthetase: metK (LLJ08_01650).
2. S-Adenosyl-L-methionine => S-Adenosylmethioninamine. S-Adenosyl-L-methionine + H+ <=> S-Adenosylmethioninamine + CO2 (R00178, EC 4.1.1.50). Catalysed by S-adenosylmethionine decarboxylase: speD (LLJ08_17475).
3. S-Adenosylmethioninamine => 5'-Methylthioadenosine. S-Adenosylmethioninamine + Putrescine <=> 5'-Methylthioadenosine + Spermidine (R01920, EC 2.5.1.16). Catalysed by spermidine synthase: speE (LLJ08_08530).
4. 5'-Methylthioadenosine => 5-Methylthio-D-ribose. Reaction R01401.
5. 5-Methylthio-D-ribose => S-Methyl-5-thio-D-ribose 1-phosphate. Reaction R04143.
* Alternative to steps 4-5: 5'-Methylthioadenosine => S-Methyl-5-thio-D-ribose 1-phosphate. 5'-Methylthioadenosine + Orthophosphate <=> Adenine + S-Methyl-5-thio-D-ribose 1-phosphate (R01402, EC 2.4.2.28). Catalysed by purine-nucleoside/S-methyl-5'-thioadenosine phosphorylase / adenosine deaminase: pgeF (LLJ08_03115).
6. S-Methyl-5-thio-D-ribose 1-phosphate <=> S-Methyl-5-thio-D-ribulose 1-phosphate (R04420, EC 5.3.1.23). Catalysed by methylthioribose-1-phosphate isomerase: mtnA (LLJ08_09540).
7. S-Methyl-5-thio-D-ribulose 1-phosphate => 2,3-Diketo-5-methylthiopentyl-1-phosphate. S-Methyl-5-thio-D-ribulose 1-phosphate <=> 2,3-Diketo-5-methylthiopentyl-1-phosphate + H2O (R07392, EC 4.2.1.109). Catalysed by methylthioribulose-1-phosphate dehydratase: LLJ08_08495.
8. 2,3-Diketo-5-methylthiopentyl-1-phosphate => 2-Hydroxy-3-keto-5-methylthiopentenyl-1-phosphate. Reaction R07393.
9. 2-Hydroxy-3-keto-5-methylthiopentenyl-1-phosphate => 1,2-Dihydroxy-5-(methylthio)pent-1-en-3-one. Reaction R07394.
* Alternative to steps 8-9: 2,3-Diketo-5-methylthiopentyl-1-phosphate => 1,2-Dihydroxy-5-(methylthio)pent-1-en-3-one. 2,3-Diketo-5-methylthiopentyl-1-phosphate + H2O <=> 1,2-Dihydroxy-5-(methylthio)pent-1-en-3-one + Orthophosphate (R07395, EC 3.1.3.77). Catalysed by enolase-phosphatase E1: mtnC (LLJ08_08505).
10. 1,2-Dihydroxy-5-(methylthio)pent-1-en-3-one => 4-Methylthio-2-oxobutanoic acid. Reaction R07364.
11. 4-Methylthio-2-oxobutanoic acid => L-Methionine. 4-Methylthio-2-oxobutanoic acid + L-Glutamate <=> L-Methionine + 2-Oxoglutarate (R07396, EC 2.6.1.57). Catalysed by aromatic-amino-acid transaminase: LLJ08_05580.

[Cysteine biosynthesis, serine => cysteine (module M00021, complete in this genome)]
1. L-Serine <=> O-Acetyl-L-serine. L-Serine + Acetyl-CoA <=> O-Acetyl-L-serine + CoA (R00586, EC 2.3.1.30). Catalysed by serine O-acetyltransferase: cysE (LLJ08_05365), cysE (LLJ08_05455).
2. O-Acetyl-L-serine + Hydrogen sulfide => L-Cysteine. O-Acetyl-L-serine + Hydrogen sulfide <=> L-Cysteine + Acetate (R00897, EC 2.5.1.47). Catalysed by cysteine synthase: cysK (LLJ08_08280).

[Further reactions]
* L-Aspartate => 4-Phospho-L-aspartate. ATP + L-Aspartate <=> ADP + 4-Phospho-L-aspartate (R00480, EC 2.7.2.4). Catalysed by aspartate kinase: LLJ08_19555.
* 4-Phospho-L-aspartate => L-Aspartate 4-semialdehyde. L-Aspartate 4-semialdehyde + Orthophosphate + NADP+ <=> 4-Phospho-L-aspartate + NADPH + H+ (R02291, EC 1.2.1.11). Catalysed by aspartate-semialdehyde dehydrogenase: asd (LLJ08_12390).
* L-Homocysteine => L-Methionine. 5-Methyltetrahydrofolate + L-Homocysteine <=> Tetrahydrofolate + L-Methionine (R00946, EC 2.1.1.13). Catalysed by 5-methyltetrahydrofolate--homocysteine methyltransferase: metH (LLJ08_10135).
* L-Homocysteine => L-Methionine. 5-Methyltetrahydropteroyltri-L-glutamate + L-Homocysteine <=> Tetrahydropteroyltri-L-glutamate + L-Methionine (R04405, EC 2.1.1.14). Catalysed by 5-methyltetrahydropteroyltriglutamate--homocysteine methyltransferase: metE (LLJ08_06430).
* S-Adenosyl-L-homocysteine => L-Homocysteine. S-Adenosyl-L-homocysteine + H2O <=> Adenosine + L-Homocysteine (R00192, EC 3.13.2.1). Catalysed by adenosylhomocysteinase: ahcY (LLJ08_01605).
* 5'-S-Methyl-5'-thioinosine => S-Methyl-5-thio-D-ribose 1-phosphate. 5'-S-Methyl-5'-thioinosine + Orthophosphate <=> Hypoxanthine + S-Methyl-5-thio-D-ribose 1-phosphate (R09668, EC 2.4.2.44). Catalysed by 5'-methylthioinosine phosphorylase: LLJ08_12665.
* 2-Oxobutanoate <=> (S)-2-Aminobutanoate. (S)-2-Aminobutanoate + 2-Oxoglutarate <=> 2-Oxobutanoate + L-Glutamate (R10991, EC 2.6.1.42). Catalysed by branched-chain amino acid aminotransferase: ilvE (LLJ08_02170).
* (S)-2-Aminobutanoate => gamma-L-Glutamyl-L-2-aminobutyrate. ATP + L-Glutamate + (S)-2-Aminobutanoate <=> ADP + Orthophosphate + gamma-L-Glutamyl-L-2-aminobutyrate (R10993, EC 6.3.2.2). Catalysed by glutamate---cysteine ligase: gshA (LLJ08_19205).
* 3-Sulfino-L-alanine => 3-Sulfinylpyruvate. 3-Sulfino-L-alanine + 2-Oxoglutarate <=> 3-Sulfinylpyruvate + L-Glutamate (R02619, EC 2.6.1.1). Catalysed by aspartate aminotransferase: LLJ08_03515.
* Mercaptopyruvate => Pyruvate. Mercaptopyruvate + Thioredoxin <=> Hydrogen sulfide + Pyruvate + Thioredoxin disulfide (R03105, EC 2.8.1.2). Catalysed by thiosulfate/3-mercaptopyruvate sulfurtransferase: LLJ08_14635.
* L-Cysteine <=> Mercaptopyruvate. L-Cysteine + 2-Oxoglutarate <=> Mercaptopyruvate + Glutamate (R00896, EC 2.6.1.1). Catalysed by aspartate aminotransferase: LLJ08_03515.
* L-Cysteate <=> 3-Sulfopyruvate. L-Cysteate + 2-Oxoglutarate <=> 3-Sulfopyruvate + L-Glutamate (R02433, EC 2.6.1.1). Catalysed by aspartate aminotransferase: LLJ08_03515.
* D-Cysteine => Pyruvate. D-Cysteine + H2O <=> Hydrogen sulfide + Ammonia + Pyruvate (R01874, EC 4.4.1.15). Catalysed by D-cysteine desulfhydrase: LLJ08_09160.
* O-Phospho-L-serine <=> 3-Phosphonooxypyruvate. O-Phospho-L-serine + 2-Oxoglutarate <=> 3-Phosphonooxypyruvate + L-Glutamate (R04173, EC 2.6.1.52). Catalysed by phosphoserine aminotransferase: serC (LLJ08_09550), serC (LLJ08_10865).
* 3-Phosphonooxypyruvate <=> 3-Phospho-D-glycerate. 3-Phospho-D-glycerate + NAD+ <=> 3-Phosphonooxypyruvate + NADH + H+ (R01513, EC 1.1.1.95). Catalysed by D-3-phosphoglycerate dehydrogenase / 2-oxoglutarate reductase: serA (LLJ08_18620).
* O-Phospho-L-serine => L-Cysteine. O-Phospho-L-serine + Hydrogen sulfide <=> L-Cysteine + Orthophosphate (R07274, EC 2.5.1.47). Catalysed by cysteine synthase: cysK.
* O-Acetyl-L-serine => S-Sulfo-L-cysteine. O-Acetyl-L-serine + Thiosulfate <=> S-Sulfo-L-cysteine + Acetate (R03132, EC 2.5.1.144). Catalysed by S-sulfo-L-cysteine synthase (O-acetyl-L-serine-dependent): cysM (LLJ08_13115).

[Modules complete in this genome]
* Cysteine biosynthesis, serine => cysteine (M00021)
* Methionine salvage pathway (M00034)
